Phosphatidylethanolamine biosynthesis in Pseudomonas taeanensis MS-3

Class: Phospholipid metabolism. Proteins placed by automatic annotation (unreviewed entries).

Sub-pathway: phosphatidylethanolamine from CDP-diacylglycerol
Step 2 of 2: phosphatidylserine decarboxylase (EC 4.1.1.65). Genes: psd (TMS3_0105880, A0A0A1YQQ0)
  a 1,2-diacyl-sn-glycero-3-phospho-L-serine + H(+) = a 1,2-diacyl-sn-glycero-3-phosphoethanolamine + CO2 [RHEA:20828]
